# Lysine biosynthesis - Lactococcus allomyrinae
KEGG pathway lact00300
Organism: Lactococcus allomyrinae (Prokaryotes > Bacteria > Bacilli > Lactococcus)
Genes are placed on KEGG's reference pathway by orthology. The organism may not use every step.
Class: Metabolism > Amino acid metabolism

Lysine biosynthesis, acetyl-DAP pathway, aspartate => lysine (module M00525, partly present):
1) L-Aspartate => 4-Phospho-L-aspartate. ATP + L-Aspartate <=> ADP + 4-Phospho-L-aspartate (R00480, EC 2.7.2.4). Catalysed by aspartate kinase: D7I46_01715.
2) 4-Phospho-L-aspartate => L-Aspartate 4-semialdehyde. L-Aspartate 4-semialdehyde + Orthophosphate + NADP+ <=> 4-Phospho-L-aspartate + NADPH + H+ (R02291, EC 1.2.1.11). Catalysed by aspartate-semialdehyde dehydrogenase: D7I46_05955.
3) L-Aspartate 4-semialdehyde => (2S,4S)-4-Hydroxy-2,3,4,5-tetrahydrodipicolinate. L-Aspartate 4-semialdehyde + Pyruvate <=> (2S,4S)-4-Hydroxy-2,3,4,5-tetrahydrodipicolinate + H2O (R10147, EC 4.3.3.7). Catalysed by 4-hydroxy-tetrahydrodipicolinate synthase: dapA (D7I46_05945).
4) (2S,4S)-4-Hydroxy-2,3,4,5-tetrahydrodipicolinate => 2,3,4,5-Tetrahydrodipicolinate. 2,3,4,5-Tetrahydrodipicolinate + NAD+ + H2O <=> (2S,4S)-4-Hydroxy-2,3,4,5-tetrahydrodipicolinate + NADH + H+ (R04198, EC 1.17.1.8). Catalysed by 4-hydroxy-tetrahydrodipicolinate reductase: D7I46_02130. Alternatively: 2,3,4,5-Tetrahydrodipicolinate + NADP+ + H2O <=> (2S,4S)-4-Hydroxy-2,3,4,5-tetrahydrodipicolinate + NADPH + H+ (R04199, EC 1.17.1.8). Catalysed by 4-hydroxy-tetrahydrodipicolinate reductase: D7I46_02130.
5) 2,3,4,5-Tetrahydrodipicolinate => N-Acetyl-L-2-amino-6-oxopimelate. Reaction R04364. No gene is listed for this step.
6) N-Acetyl-L-2-amino-6-oxopimelate => N6-Acetyl-LL-2,6-diaminoheptanedioate. N6-Acetyl-LL-2,6-diaminoheptanedioate + 2-Oxoglutarate <=> N-Acetyl-L-2-amino-6-oxopimelate + L-Glutamate (R04467, EC 2.6.1.-). Catalysed by aminotransferase: D7I46_10225.
7) N6-Acetyl-LL-2,6-diaminoheptanedioate <=> LL-2,6-Diaminoheptanedioate. N6-Acetyl-LL-2,6-diaminoheptanedioate + H2O <=> Acetate + LL-2,6-Diaminoheptanedioate (R02733, EC 3.5.1.47). Catalysed by N-acetyldiaminopimelate deacetylase: D7I46_11605.
8) LL-2,6-Diaminoheptanedioate <=> meso-2,6-Diaminoheptanedioate. Reaction R02735. No gene is listed for this step.
9) meso-2,6-Diaminoheptanedioate => L-Lysine. meso-2,6-Diaminoheptanedioate <=> L-Lysine + CO2 (R00451, EC 4.1.1.20). Catalysed by diaminopimelate decarboxylase: D7I46_04320.

Lysine biosynthesis, succinyl-DAP pathway, aspartate => lysine (module M00016, partly present):
1) L-Aspartate => 4-Phospho-L-aspartate. Reaction R00480 (D7I46_01715), as in step 1 of module M00525.
2) 4-Phospho-L-aspartate => L-Aspartate 4-semialdehyde. Reaction R02291 (D7I46_05955), as in step 2 of module M00525.
3) L-Aspartate 4-semialdehyde => (2S,4S)-4-Hydroxy-2,3,4,5-tetrahydrodipicolinate. Reaction R10147 (dapA), as in step 3 of module M00525.
4) (2S,4S)-4-Hydroxy-2,3,4,5-tetrahydrodipicolinate => 2,3,4,5-Tetrahydrodipicolinate. Reaction R04198 (D7I46_02130), as in step 4 of module M00525. Alternatively: Reaction R04199 (D7I46_02130), as in step 4 of module M00525.
5) 2,3,4,5-Tetrahydrodipicolinate => N-Succinyl-2-L-amino-6-oxoheptanedioate. Succinyl-CoA + 2,3,4,5-Tetrahydrodipicolinate + H2O <=> CoA + N-Succinyl-2-L-amino-6-oxoheptanedioate (R04365, EC 2.3.1.117). Catalysed by 2,3,4,5-tetrahydropyridine-2,6-dicarboxylate N-succinyltransferase: dapD (D7I46_11590).
6) N-Succinyl-2-L-amino-6-oxoheptanedioate <=> N-Succinyl-LL-2,6-diaminoheptanedioate. N-Succinyl-LL-2,6-diaminoheptanedioate + 2-Oxoglutarate <=> N-Succinyl-2-L-amino-6-oxoheptanedioate + L-Glutamate (R04475, EC 2.6.1.17). Catalysed by acetylornithine/N-succinyldiaminopimelate aminotransferase: D7I46_03715.
7) N-Succinyl-LL-2,6-diaminoheptanedioate => LL-2,6-Diaminoheptanedioate. Reaction R02734. No gene is listed for this step.
8) LL-2,6-Diaminoheptanedioate <=> meso-2,6-Diaminoheptanedioate. Reaction R02735. No gene is listed for this step.
9) meso-2,6-Diaminoheptanedioate => L-Lysine. Reaction R00451 (D7I46_04320), as in step 9 of module M00525.

Further reactions:
  UDP-N-acetylmuramoyl-L-alanyl-gamma-D-glutamyl-meso-2,6-diaminopimelate => UDP-N-acetylmuramoyl-L-alanyl-D-glutamyl-6-carboxy-L-lysyl-D-alanyl-D-alanine. ATP + UDP-N-acetylmuramoyl-L-alanyl-gamma-D-glutamyl-meso-2,6-diaminopimelate + D-Alanyl-D-alanine <=> ADP + Orthophosphate + UDP-N-acetylmuramoyl-L-alanyl-D-glutamyl-6-carboxy-L-lysyl-D-alanyl-D-alanine (R04617, EC 6.3.2.10). Catalysed by UDP-N-acetylmuramoyl-tripeptide--D-alanyl-D-alanine ligase: D7I46_12195.
  L-Homoserine <=> L-Aspartate 4-semialdehyde. L-Homoserine + NAD+ <=> L-Aspartate 4-semialdehyde + NADH + H+ (R01773, EC 1.1.1.3). Catalysed by homoserine dehydrogenase: D7I46_03960.
  L-Homoserine <=> L-Aspartate 4-semialdehyde. L-Homoserine + NADP+ <=> L-Aspartate 4-semialdehyde + NADPH + H+ (R01775, EC 1.1.1.3). Catalysed by homoserine dehydrogenase: D7I46_03960.
